Organism: Coffea canephora
Source: MapMan bin assignment (PLAZA 5.0)

Genes assigned to this bin (1):
- Cc10_g04010

MapMan bin: Phytohormone action > signalling peptides > NCRP (non-cysteine-rich-peptide) category > CEP-peptide activity > CEP-precursor polypeptide
Identifier: 11.10.1.3.1
Parent bin: Phytohormone action > signalling peptides > NCRP (non-cysteine-rich-peptide) category > CEP-peptide activity
